One subsystem of EMBL GEMs Streptomyces ossamyceticus NRRL B 3822, a genome-scale metabolic model of Streptomyces ossamyceticus NRRL B 3822: 4 reactions and 7 genes.
The model file names no subsystems; reactions are grouped by the subsystem or pathway that their identifiers have in BiGG, VMH, KEGG or MetaCyc, so a group may be only a fragment of its pathway.

1. FMN reductase  NADPH dependent
   FMN + H+ + NADPH -> NADP+ + Flavin mononucleotide reduced  (cytosol)

2. Menaquinol oxidase  71 protons
   2 H+ [cytosol] + 0.5 O2 [cytosol] + Menaquinol 7 [cytosol] -> H2O [cytosol] + 2 H+ [extracellular space] + Menaquinone 7 [cytosol]
   Genes: WP_055520489.1 and WP_055520491.1

3. NADH dehydrogenase  Menaquinone 7  no proton
   H+ + NADH + Menaquinone 7 -> NAD+ + Menaquinol 7  (cytosol)
   Genes: WP_055513843.1 or WP_055521292.1 or WP_055521301.1

4. Nitrate reductase
   2 H+ [cytosol] + Nitrate [cytosol] + Menaquinol 7 [cytosol] -> H2O [cytosol] + Nitrite [cytosol] + 2 H+ [extracellular space] + Menaquinone 7 [cytosol]
   Genes: WP_055520689.1 and WP_079058422.1

Subsystem: Membrane bioenergetics